Organism: Streptomyces actuosus. Proteins placed by automatic annotation (unreviewed entries).

Sub-pathway: (S)-allantoin from urate
Step 1 of 3: factor independent urate hydroxylase (EC 1.7.3.3). Genes: pucL (DMT42_30625, A0A2U9P9N3)
  urate + O2 + H2O = 5-hydroxyisourate + H2O2 [RHEA:21368]

Pathway: urate degradation (purine metabolism) in Streptomyces actuosus.
